A KEGG organism pathway
Organism: Geminocystis sp. NIES-3708 (Prokaryotes > Bacteria > Cyanobacteriota > Geminocystis)
Projected from a reference pathway through KEGG orthologs, so not all of it need apply to this organism.

[Reaction sequence 1]
(1) D-Glucose 1-phosphate => dTDP-glucose. dTTP + D-Glucose 1-phosphate <=> Diphosphate + dTDP-glucose (R02328, EC 2.7.7.24). Catalysed by glucose-1-phosphate thymidylyltransferase: GM3708_2582.
(2) dTDP-glucose => dTDP-4-oxo-6-deoxy-D-glucose. dTDP-glucose <=> dTDP-4-oxo-6-deoxy-D-glucose + H2O (R06513, EC 4.2.1.46). Catalysed by dTDP-glucose 4,6-dehydratase: GM3708_2745.
(3) dTDP-4-oxo-6-deoxy-D-glucose <=> dTDP-4-dehydro-beta-L-rhamnose (R06514, EC 5.1.3.13). Catalysed by dTDP-4-dehydrorhamnose 3,5-epimerase: GM3708_2584.
(4) dTDP-4-dehydro-beta-L-rhamnose => dTDP-L-rhamnose. dTDP-L-rhamnose + NADP+ <=> dTDP-4-dehydro-beta-L-rhamnose + NADPH + H+ (R02777, EC 1.1.1.133). Catalysed by dTDP-4-dehydrorhamnose reductase: GM3708_2583.

Name of this pathway: Polyketide sugar unit biosynthesis - Geminocystis sp. NIES-3708
KEGG pathway gee00523
Class: Metabolism > Metabolism of terpenoids and polyketides

[Modules complete in this genome]
- dTDP-L-Rha biosynthesis, Glc-1P => dTDP-L-Rha (M00793)
